Clusters of the STRING functional association network
Organism: Pyrobaculum calidifontis JCM 11548

Mixed, incl. DNA restriction-modification system, and DsrE/DsrF-like family: PCAL_RS07005, PCAL_RS07010, PCAL_RS07020, PCAL_RS11050, PCAL_RS11055
Electron transfer flavoprotein domain, and Organelle envelope: PCAL_RS04455, PCAL_RS10615, PCAL_RS10620, PCAL_RS11305, PCAL_RS11310, PCAL_RS11315, PCAL_RS11320
Mixed, incl. Aspartic-type peptidase activity, and Membrane lipid metabolic process: PCAL_RS04640, PCAL_RS04650, PCAL_RS04660, PCAL_RS04665, PCAL_RS04670
Mixed, incl. UPF0759 superfamily, and CoA-transferase family III: PCAL_RS01110, PCAL_RS01115, PCAL_RS05150, PCAL_RS05155, PCAL_RS05160, PCAL_RS08485, PCAL_RS11430
Mixed, incl. Quorum sensing, and Photosynthesis: PCAL_RS00935, PCAL_RS02280, PCAL_RS02285, PCAL_RS02290, PCAL_RS02405, PCAL_RS02410, PCAL_RS02415, PCAL_RS02420, PCAL_RS03560, PCAL_RS04375, PCAL_RS04380, PCAL_RS04385, PCAL_RS04390, PCAL_RS04395, PCAL_RS04400, PCAL_RS04405, PCAL_RS04410, PCAL_RS04425, PCAL_RS04430, PCAL_RS04485, PCAL_RS04490, PCAL_RS04495, PCAL_RS04500, PCAL_RS04505, PCAL_RS05180, PCAL_RS05185, PCAL_RS05455, PCAL_RS05465, PCAL_RS05470, PCAL_RS05475, PCAL_RS05480, PCAL_RS06490, PCAL_RS06495, PCAL_RS06500, PCAL_RS06505, PCAL_RS06510, PCAL_RS06515, PCAL_RS06520, PCAL_RS06535, PCAL_RS06540, PCAL_RS06550, PCAL_RS06555, PCAL_RS09220, PCAL_RS09225, PCAL_RS09370, PCAL_RS09375, PCAL_RS09380
Mixed, incl. Latent infection - Other responses of Mtb to phagocytosis, and Amide transport: PCAL_RS00935, PCAL_RS02280, PCAL_RS02285, PCAL_RS02290, PCAL_RS05180, PCAL_RS05185, PCAL_RS05455, PCAL_RS05465, PCAL_RS05470, PCAL_RS05475, PCAL_RS05480, PCAL_RS06490, PCAL_RS06495, PCAL_RS06500, PCAL_RS06505, PCAL_RS06510, PCAL_RS06515, PCAL_RS06520, PCAL_RS06535, PCAL_RS06540, PCAL_RS06550, PCAL_RS06555, PCAL_RS09220, PCAL_RS09225
Latent infection - Other responses of Mtb to phagocytosis, and Amide transport: PCAL_RS02280, PCAL_RS02285, PCAL_RS02290, PCAL_RS05180, PCAL_RS05185, PCAL_RS06490, PCAL_RS06495, PCAL_RS06500, PCAL_RS06505, PCAL_RS06510, PCAL_RS06515, PCAL_RS06520, PCAL_RS06535, PCAL_RS06540, PCAL_RS06550, PCAL_RS06555, PCAL_RS09220, PCAL_RS09225
Latent infection - Other responses of Mtb to phagocytosis, and Amide transport: PCAL_RS02280, PCAL_RS02285, PCAL_RS02290, PCAL_RS05180, PCAL_RS05185, PCAL_RS06490, PCAL_RS06495, PCAL_RS06500, PCAL_RS06505, PCAL_RS06510, PCAL_RS06515, PCAL_RS09220, PCAL_RS09225
Latent infection - Other responses of Mtb to phagocytosis, and Amide transport: PCAL_RS02280, PCAL_RS02285, PCAL_RS02290, PCAL_RS05180, PCAL_RS05185, PCAL_RS09220, PCAL_RS09225
Amide transport, and Latent infection - Other responses of Mtb to phagocytosis: PCAL_RS06495, PCAL_RS06500, PCAL_RS06505, PCAL_RS06510, PCAL_RS06515
Mixed, incl. Photosynthesis, and Thioesterase domain: PCAL_RS06520, PCAL_RS06535, PCAL_RS06540, PCAL_RS06550, PCAL_RS06555
Mixed, incl. TatD related DNase, and Ligand-gated channel activity: PCAL_RS00935, PCAL_RS05455, PCAL_RS05465, PCAL_RS05470, PCAL_RS05475, PCAL_RS05480
Amino acid transport, and ABC transporter, permease: PCAL_RS02405, PCAL_RS02410, PCAL_RS02415, PCAL_RS02420, PCAL_RS03560, PCAL_RS04375, PCAL_RS04380, PCAL_RS04385, PCAL_RS04390, PCAL_RS04395, PCAL_RS04400, PCAL_RS04405, PCAL_RS04410, PCAL_RS04425, PCAL_RS04430, PCAL_RS04485, PCAL_RS04490, PCAL_RS04495, PCAL_RS04500, PCAL_RS04505, PCAL_RS09375, PCAL_RS09380
Amino acid transport: PCAL_RS02405, PCAL_RS02410, PCAL_RS02415, PCAL_RS02420, PCAL_RS04380, PCAL_RS04385, PCAL_RS04390, PCAL_RS04395, PCAL_RS04400, PCAL_RS04485, PCAL_RS04490, PCAL_RS04495, PCAL_RS04500, PCAL_RS04505, PCAL_RS09375, PCAL_RS09380
Amino acid transport: PCAL_RS04380, PCAL_RS04385, PCAL_RS04390, PCAL_RS04395, PCAL_RS04400, PCAL_RS04485, PCAL_RS04490, PCAL_RS04495, PCAL_RS04500, PCAL_RS04505
Amino acid transport: PCAL_RS04485, PCAL_RS04490, PCAL_RS04495, PCAL_RS04500, PCAL_RS04505
Amino acid transport: PCAL_RS04380, PCAL_RS04385, PCAL_RS04390, PCAL_RS04395, PCAL_RS04400
Mixed, incl. Lrp/AsnC ligand binding domain, and EamA domain: PCAL_RS04375, PCAL_RS04405, PCAL_RS04410, PCAL_RS04425, PCAL_RS04430
Mixed, incl. Transcription regulator AsnC/Lrp, ligand binding domain, and Proline dipeptidase activity: PCAL_RS05365, PCAL_RS05370, PCAL_RS05375, PCAL_RS05380, PCAL_RS05390, PCAL_RS06270, PCAL_RS06275, PCAL_RS06280, PCAL_RS06285, PCAL_RS06290
Mixed, incl. Proline dipeptidase activity, and NikR C terminal nickel binding domain: PCAL_RS05365, PCAL_RS05370, PCAL_RS05375, PCAL_RS05380, PCAL_RS05390
Transcription regulator AsnC/Lrp, ligand binding domain, and Glutathione hydrolase complex: PCAL_RS06270, PCAL_RS06275, PCAL_RS06280, PCAL_RS06285, PCAL_RS06290
Protein lipoylation, and Oxidoreductase complex: lipB, lpdA, PCAL_RS07455, PCAL_RS07460, PCAL_RS07465, lipA
Mixed, incl. Metallo-beta-lactamase, and Monosaccharide metabolic process: PCAL_RS03975, PCAL_RS03980, PCAL_RS03985, PCAL_RS03990, PCAL_RS05680, PCAL_RS05685, PCAL_RS05695, PCAL_RS05700, PCAL_RS05705, PCAL_RS05710, hjc, PCAL_RS05720, PCAL_RS10370, PCAL_RS10375
Mixed, incl. FAD dependent oxidoreductase, and Monosaccharide catabolic process: PCAL_RS05680, PCAL_RS05685, PCAL_RS05695, PCAL_RS05700, PCAL_RS05705
Mixed, incl. L-fucose isomerase, N-terminal/central domain superfamily, and D-isomer specific 2-hydroxyacid dehydrogenase, catalytic domain: PCAL_RS03975, PCAL_RS03980, PCAL_RS03985, PCAL_RS03990, PCAL_RS10370, PCAL_RS10375
Mixed, incl. Glycosyltransferase 2-like, and Glycosyl transferase, family 1: PCAL_RS11730, PCAL_RS11735, PCAL_RS02540, PCAL_RS02545, PCAL_RS02550, PCAL_RS02555, PCAL_RS02560, PCAL_RS02565, PCAL_RS02570, PCAL_RS02575, PCAL_RS02580, PCAL_RS02585, PCAL_RS02590, PCAL_RS02595, PCAL_RS02600, PCAL_RS02605, PCAL_RS02610, PCAL_RS02615, PCAL_RS02620, PCAL_RS02625, PCAL_RS02710, PCAL_RS02720, PCAL_RS02725
Mixed, incl. Glycosylation, and Glycosyltransferase 2-like: PCAL_RS02550, PCAL_RS02555, PCAL_RS02560, PCAL_RS02565, PCAL_RS02570, PCAL_RS02575, PCAL_RS02580, PCAL_RS02585, PCAL_RS02590, PCAL_RS02595, PCAL_RS02600, PCAL_RS02605, PCAL_RS02610, PCAL_RS02615, PCAL_RS02620, PCAL_RS02625
Glycosylation, and Glycosyltransferase like family 2: PCAL_RS02560, PCAL_RS02565, PCAL_RS02575, PCAL_RS02590, PCAL_RS02605, PCAL_RS02615, PCAL_RS02620
AAA domain, group 15, and Transmembrane: PCAL_RS02550, PCAL_RS02555, PCAL_RS02570, PCAL_RS02580, PCAL_RS02585, PCAL_RS02595
Mostly uncharacterized, incl. PD-(D/E)XK nuclease, and Protein maturation: PCAL_RS00235, PCAL_RS00240, PCAL_RS00245, PCAL_RS00250, PCAL_RS00650, PCAL_RS02270, PCAL_RS03165, PCAL_RS03170, PCAL_RS03175, PCAL_RS03415, PCAL_RS03420, PCAL_RS03600, PCAL_RS03605, PCAL_RS03610, PCAL_RS03615, PCAL_RS03845, PCAL_RS03850, PCAL_RS03855, PCAL_RS03860, PCAL_RS04270, PCAL_RS04275, PCAL_RS04530, PCAL_RS04535, PCAL_RS04540, PCAL_RS06185, PCAL_RS06190, PCAL_RS06200, PCAL_RS06205, dys, PCAL_RS06215, PCAL_RS06225, PCAL_RS06230, PCAL_RS06530, PCAL_RS06910, PCAL_RS07105, PCAL_RS08025, PCAL_RS09245, Pcal_1750, PCAL_RS10040, PCAL_RS10405, PCAL_RS10410, PCAL_RS10415
Mixed, incl. PD-(D/E)XK nuclease, and DNA methylase, N-6 adenine-specific, conserved site: PCAL_RS02270, PCAL_RS03165, PCAL_RS03170, PCAL_RS03175, PCAL_RS03415, PCAL_RS03420, PCAL_RS03600, PCAL_RS03605, PCAL_RS03610, PCAL_RS03615, PCAL_RS03845, PCAL_RS03850, PCAL_RS03855, PCAL_RS03860, PCAL_RS04270, PCAL_RS04275, PCAL_RS04530, PCAL_RS04535, PCAL_RS04540, PCAL_RS06910, PCAL_RS07105, PCAL_RS08025, PCAL_RS10040
Mixed, incl. PD-(D/E)XK nuclease, and DNA methylase, N-6 adenine-specific, conserved site: PCAL_RS02270, PCAL_RS03165, PCAL_RS03170, PCAL_RS03175, PCAL_RS03415, PCAL_RS03420, PCAL_RS03855, PCAL_RS04270, PCAL_RS04275, PCAL_RS04530, PCAL_RS04535, PCAL_RS04540, PCAL_RS06910, PCAL_RS07105, PCAL_RS08025, PCAL_RS10040
Mixed, incl. PD-(D/E)XK nuclease, and DNA methylase, N-6 adenine-specific, conserved site: PCAL_RS02270, PCAL_RS03165, PCAL_RS03170, PCAL_RS03175, PCAL_RS03415, PCAL_RS03420, PCAL_RS03855, PCAL_RS06910, PCAL_RS07105, PCAL_RS08025, PCAL_RS10040
PD-(D/E)XK nuclease, and DNA methylase, N-6 adenine-specific, conserved site: PCAL_RS02270, PCAL_RS03855, PCAL_RS06910, PCAL_RS08025, PCAL_RS10040
Mostly uncharacterized, incl. CAAX-box protein maturation, and Beta-Casp domain: PCAL_RS00235, PCAL_RS00240, PCAL_RS00245, PCAL_RS00250, PCAL_RS00650, PCAL_RS06185, PCAL_RS06190, PCAL_RS06200, PCAL_RS06205, dys, PCAL_RS06215, PCAL_RS06225, PCAL_RS06230, PCAL_RS06530, PCAL_RS09245, Pcal_1750, PCAL_RS10405, PCAL_RS10410, PCAL_RS10415
Mixed, incl. CAAX-box protein maturation, and Beta-Casp domain: PCAL_RS00235, PCAL_RS00240, PCAL_RS00245, PCAL_RS00250, PCAL_RS00650, PCAL_RS06530, PCAL_RS09245
Mixed, incl. N-lysine methyltransferase FAM173A/B, and Phosphotransferase activity, for other substituted phosphate groups: PCAL_RS06200, PCAL_RS06205, dys, PCAL_RS06215, PCAL_RS06225, PCAL_RS06230
Mixed, incl. MarR-type HTH domain, and Proline dipeptidase activity: PCAL_RS03265, PCAL_RS03270, PCAL_RS10965, PCAL_RS10970, PCAL_RS10975, PCAL_RS10980
Glycolytic process, and Pentose phosphate pathway: eno, PCAL_RS00145, PCAL_RS00210, fbp, pdxT, pdxS, PCAL_RS03245, gap, pgk, rpiA, PCAL_RS03565, deoC, tpiA, PCAL_RS04750, PCAL_RS04755, PCAL_RS05980, apgM
Mostly uncharacterized, incl. Thioredoxin-like superfamily, and RmlC-like jelly roll fold: PCAL_RS02885, PCAL_RS02890, PCAL_RS02895, PCAL_RS02900, PCAL_RS02905, PCAL_RS02910, PCAL_RS05805, PCAL_RS05815, PCAL_RS05820, PCAL_RS05825, PCAL_RS05830, PCAL_RS05840, PCAL_RS07500, PCAL_RS07505, PCAL_RS07510, PCAL_RS07515, PCAL_RS07520, PCAL_RS07525, PCAL_RS07795, PCAL_RS07800, PCAL_RS07805, PCAL_RS07810, PCAL_RS07815
